Non-phosphorylated Entner-Doudoroff pathway in Pseudomonas aeruginosa PAO1

Genome GCF_000006765.1 (Gammaproteobacteria); 11 of 11 orthologous groups present.

- Gdh, Glucose 1-dehydrogenase (COG1063; EC 1.1.1.47): PA2119 (NP_250809.1, 366 aa), PA2158 (NP_250848.1, 415 aa), PA2188 (NP_250878.1, 388 aa), PA4097 (NP_252786.1, 352 aa), PA4153 (NP_252842.1, 363 aa), PA5421 (NP_254108.1, 399 aa)
  (1) D-glucose + NADP(+) = D-glucono-1,5-lactone + NADPH + H(+). (2) D-glucose + NAD(+) = D-glucono-1,5-lactone + NADH + H(+)
- Gld, Glucose 1-dehydrogenase (COG2303; EC 1.1.5.9): PA0364 (NP_249055.1, 531 aa), PA2124 (NP_250814.1, 545 aa), PA2265 (NP_250955.1, 591 aa), PA3710 (NP_252399.1, 557 aa), PA4100 (NP_252789.1, 559 aa), PA5372 (NP_254059.1, 561 aa)
  a quinone + D-glucose = D-glucono-1,5-lactone + a quinol
- Gnl, Gluconolactonase (COG3386; EC 3.1.1.17): PA1293 (NP_249984.1, 353 aa), PA1740 (NP_250431.1, 332 aa)
  D-glucono-1,5-lactone + H2O = D-gluconate + H(+)
- GntK, Gluconate kinase (COG3265; EC 2.7.1.12): PA2321 (NP_251011.1, 173 aa)
  D-gluconate + ATP = 6-phospho-D-gluconate + ADP + H(+)
- GntF, Gluconate kinase (COG1070; EC 2.7.1.12): PA2343 (NP_251033.1, 502 aa), PA3024 (NP_251714.1, 519 aa)
  D-gluconate + ATP = 6-phospho-D-gluconate + ADP + H(+)
- Gad, Gluconate dehydratase (COG4948; EC 4.2.1.39): PA2215 (NP_250905.1, 391 aa), PA2509 (NP_251199.1, 373 aa), PA4041 (NP_252730.1, 389 aa)
  D-gluconate = 2-dehydro-3-deoxy-D-gluconate + H2O
- CutA, Glyceraldehyde dehydrogenase large chain (COG1529; EC 1.2.99.8): PA1601 (NP_250292.1, 748 aa), PA1880 (NP_250571.1, 731 aa), PA1933 (NP_250623.1, 734 aa), PA2378 (NP_251068.1, 771 aa), PA4621 (NP_253311.1, 943 aa)
  D-glyceraldehyde + A + H2O = (R)-glycerate + AH2 + H(+)
- CutB, Glyceraldehyde dehydrogenase medium chain (COG1319; EC 1.2.99.8): PA1932 (NP_250622.1, 329 aa)
  D-glyceraldehyde + A + H2O = (R)-glycerate + AH2 + H(+)
- CutC, Glyceraldehyde dehydrogenase small chain (COG2080; EC 1.2.99.8): PA1602 (NP_250293.1, 163 aa), PA1881 (NP_250572.1, 153 aa), PA1931 (NP_250621.1, 170 aa), PA2379 (NP_251069.1, 156 aa), PA4620 (NP_253310.1, 179 aa)
  D-glyceraldehyde + A + H2O = (R)-glycerate + AH2 + H(+)
- GckA, Glycerate 2-kinase (COG2379; EC 2.7.1.165): PA1499 (NP_250190.1, 421 aa)
  (R)-glycerate + ATP = (2R)-2-phosphoglycerate + ADP + H(+)
- GarK, Glycerate 2-kinase (COG1929; EC 2.7.1.165): PA1052 (NP_249743.1, 381 aa)
  (R)-glycerate + ATP = (2R)-2-phosphoglycerate + ADP + H(+)
